BGIOSGA030907 targets (part 1 of 4)
Oryza sativa Indica Group, PlantRegMap

Method: promoter scan with the factor's binding motif, no further support

Genes with the motif in their promoter (7374):
BGIOSGA000223, BGIOSGA012133, BGIOSGA031901, BGIOSGA003777, BGIOSGA001244, BGIOSGA013709, BGIOSGA035918, BGIOSGA030975, BGIOSGA009125, BGIOSGA011839, BGIOSGA018945, BGIOSGA027015, BGIOSGA000093, BGIOSGA004738, BGIOSGA008203, BGIOSGA006263, BGIOSGA008138, BGIOSGA014612, BGIOSGA040480, BGIOSGA007079, BGIOSGA020215, BGIOSGA024035, BGIOSGA007719, BGIOSGA019441, BGIOSGA005204,
BGIOSGA034072, BGIOSGA037442, BGIOSGA036535, BGIOSGA014946, BGIOSGA029867, BGIOSGA015818, BGIOSGA008191, BGIOSGA005099, BGIOSGA036723, BGIOSGA018728, BGIOSGA038471, BGIOSGA032354, BGIOSGA036032, BGIOSGA025072, BGIOSGA026393, BGIOSGA000280, BGIOSGA005693, BGIOSGA036245, BGIOSGA020815, BGIOSGA033734, BGIOSGA002279, BGIOSGA005949, BGIOSGA030510, BGIOSGA021905, BGIOSGA016157,
BGIOSGA001014, BGIOSGA000497, BGIOSGA002245, BGIOSGA012119, BGIOSGA006719, BGIOSGA025233, BGIOSGA012081, BGIOSGA022461, BGIOSGA010345, BGIOSGA022632, BGIOSGA000816, BGIOSGA038340, BGIOSGA018768, BGIOSGA013292, BGIOSGA004441, BGIOSGA039593, BGIOSGA035891, BGIOSGA026623, BGIOSGA027602, BGIOSGA009911, BGIOSGA029491, BGIOSGA034394, BGIOSGA022482, BGIOSGA024661, BGIOSGA005930,
BGIOSGA008643, BGIOSGA017111, BGIOSGA027927, BGIOSGA033340, BGIOSGA001579, BGIOSGA013532, BGIOSGA021784, BGIOSGA038179, BGIOSGA013406, BGIOSGA034087, BGIOSGA027879, BGIOSGA031491, BGIOSGA002180, BGIOSGA035777, BGIOSGA010374, BGIOSGA037144, BGIOSGA027276, BGIOSGA035683, BGIOSGA023495, BGIOSGA015804, BGIOSGA032405, BGIOSGA013933, BGIOSGA036880, BGIOSGA019422, BGIOSGA033911,
BGIOSGA016230, BGIOSGA009905, BGIOSGA027488, BGIOSGA021815, BGIOSGA019200, BGIOSGA039591, BGIOSGA010100, BGIOSGA020866, BGIOSGA029536, BGIOSGA000154, BGIOSGA033851, BGIOSGA007767, BGIOSGA023067, BGIOSGA024358, BGIOSGA021683, BGIOSGA037331, BGIOSGA030747, BGIOSGA029287, BGIOSGA033485, BGIOSGA002358, BGIOSGA030985, BGIOSGA037438, BGIOSGA025155, BGIOSGA013673, BGIOSGA017230,
BGIOSGA010088, BGIOSGA009592, BGIOSGA020891, BGIOSGA010304, BGIOSGA030547, BGIOSGA033466, BGIOSGA020259, BGIOSGA034554, BGIOSGA007380, BGIOSGA035729, BGIOSGA022978, BGIOSGA007459, BGIOSGA035528, BGIOSGA010591, BGIOSGA030649, BGIOSGA019197, BGIOSGA017086, BGIOSGA018495, BGIOSGA037214, BGIOSGA027183, BGIOSGA022510, BGIOSGA027591, BGIOSGA008929, BGIOSGA028903, BGIOSGA006421,
BGIOSGA010416, BGIOSGA036879, BGIOSGA030414, BGIOSGA038291, BGIOSGA032256, BGIOSGA031507, BGIOSGA010751, BGIOSGA027616, BGIOSGA031863, BGIOSGA013445, BGIOSGA014379, BGIOSGA008727, BGIOSGA003516, BGIOSGA029691, BGIOSGA016569, BGIOSGA016029, BGIOSGA037824, BGIOSGA036588, BGIOSGA024663, BGIOSGA028916, BGIOSGA037419, BGIOSGA015860, BGIOSGA024483, BGIOSGA013290, BGIOSGA016278,
BGIOSGA017733, BGIOSGA007959, BGIOSGA022336, BGIOSGA009286, BGIOSGA020240, BGIOSGA003600, BGIOSGA016808, BGIOSGA032065, BGIOSGA020419, BGIOSGA008232, BGIOSGA000399, BGIOSGA034466, BGIOSGA011264, BGIOSGA035476, BGIOSGA038411, BGIOSGA016888, BGIOSGA029350, BGIOSGA005882, BGIOSGA003633, BGIOSGA018545, BGIOSGA000142, BGIOSGA037060, BGIOSGA027601, BGIOSGA030435, BGIOSGA010143,
BGIOSGA028689, BGIOSGA002038, BGIOSGA004161, BGIOSGA017179, BGIOSGA020542, BGIOSGA038822, BGIOSGA030925, BGIOSGA010206, BGIOSGA005030, BGIOSGA002412, BGIOSGA023105, BGIOSGA016895, BGIOSGA023678, BGIOSGA003084, BGIOSGA006253, BGIOSGA008718, BGIOSGA008050, BGIOSGA023942, BGIOSGA008895, BGIOSGA038721, BGIOSGA010290, BGIOSGA014439, BGIOSGA033048, BGIOSGA019389, BGIOSGA033291,
BGIOSGA015056, BGIOSGA008121, BGIOSGA017509, BGIOSGA038311, BGIOSGA019978, BGIOSGA022362, BGIOSGA015684, BGIOSGA005478, BGIOSGA023681, BGIOSGA015436, BGIOSGA039089, BGIOSGA027761, BGIOSGA007598, BGIOSGA008886, BGIOSGA010825, BGIOSGA026489, BGIOSGA026101, BGIOSGA015935, BGIOSGA036659, BGIOSGA027313, BGIOSGA037743, BGIOSGA023849, BGIOSGA000624, BGIOSGA006732, BGIOSGA024423,
BGIOSGA014963, BGIOSGA027931, BGIOSGA028758, BGIOSGA027414, BGIOSGA028311, BGIOSGA005003, BGIOSGA002185, BGIOSGA016706, BGIOSGA016619, BGIOSGA023568, BGIOSGA003222, BGIOSGA036072, BGIOSGA032986, BGIOSGA027875, BGIOSGA026672, BGIOSGA037495, BGIOSGA020025, BGIOSGA006884, BGIOSGA015948, BGIOSGA007516, BGIOSGA010886, BGIOSGA009407, BGIOSGA015191, BGIOSGA021833, BGIOSGA024223,
BGIOSGA026324, BGIOSGA003361, BGIOSGA020377, BGIOSGA027935, BGIOSGA020052, BGIOSGA026544, BGIOSGA033017, BGIOSGA001595, BGIOSGA027399, BGIOSGA024452, BGIOSGA026787, BGIOSGA035747, BGIOSGA021534, BGIOSGA012675, BGIOSGA017299, BGIOSGA009062, BGIOSGA015774, BGIOSGA007061, BGIOSGA035803, BGIOSGA024761, BGIOSGA033360, BGIOSGA009572, BGIOSGA032313, BGIOSGA012601, BGIOSGA036603,
BGIOSGA008436, BGIOSGA012032, BGIOSGA029034, BGIOSGA037420, BGIOSGA008998, BGIOSGA008366, BGIOSGA028386, BGIOSGA009124, BGIOSGA033489, BGIOSGA013853, BGIOSGA033438, BGIOSGA029042, BGIOSGA011732, BGIOSGA029125, BGIOSGA011640, BGIOSGA001414, BGIOSGA037703, BGIOSGA009606, BGIOSGA021576, BGIOSGA015956, BGIOSGA028645, BGIOSGA031109, BGIOSGA001226, BGIOSGA003845, BGIOSGA031155,
BGIOSGA033514, BGIOSGA009884, BGIOSGA005316, BGIOSGA023051, BGIOSGA033820, BGIOSGA035393, BGIOSGA013750, BGIOSGA020589, BGIOSGA004036, BGIOSGA019142, BGIOSGA036955, BGIOSGA027986, BGIOSGA026465, BGIOSGA018660, BGIOSGA036095, BGIOSGA020553, BGIOSGA023851, BGIOSGA021547, BGIOSGA016876, BGIOSGA018822, BGIOSGA000246, BGIOSGA005023, BGIOSGA010159, BGIOSGA025604, BGIOSGA011273,
BGIOSGA005749, BGIOSGA000148, BGIOSGA001776, BGIOSGA024254, BGIOSGA029745, BGIOSGA035286, BGIOSGA020311, BGIOSGA011969, BGIOSGA004039, BGIOSGA033410, BGIOSGA013888, BGIOSGA034993, BGIOSGA020414, BGIOSGA030467, BGIOSGA018806, BGIOSGA034925, BGIOSGA030496, BGIOSGA000898, BGIOSGA030514, BGIOSGA029071, BGIOSGA010213, BGIOSGA025603, BGIOSGA029193, BGIOSGA021694, BGIOSGA004018,
BGIOSGA034643, BGIOSGA009207, BGIOSGA018000, BGIOSGA001612, BGIOSGA024233, BGIOSGA006925, BGIOSGA021752, BGIOSGA026931, BGIOSGA034947, BGIOSGA005410, BGIOSGA038100, BGIOSGA010844, BGIOSGA034922, BGIOSGA011259, BGIOSGA011246, BGIOSGA009377, BGIOSGA030415, BGIOSGA019161, BGIOSGA017650, BGIOSGA023008, BGIOSGA002258, BGIOSGA024316, BGIOSGA002235, BGIOSGA027352, BGIOSGA023362,
BGIOSGA002304, BGIOSGA021820, BGIOSGA018443, BGIOSGA000356, BGIOSGA011270, BGIOSGA001010, BGIOSGA026442, BGIOSGA032912, BGIOSGA027651, BGIOSGA026222, BGIOSGA034255, BGIOSGA037673, BGIOSGA024652, BGIOSGA012410, BGIOSGA020084, BGIOSGA019129, BGIOSGA002137, BGIOSGA028796, BGIOSGA025207, BGIOSGA035515, BGIOSGA006779, BGIOSGA036594, BGIOSGA007206, BGIOSGA032646, BGIOSGA036365,
BGIOSGA035676, BGIOSGA030970, BGIOSGA031261, BGIOSGA008826, BGIOSGA023370, BGIOSGA010323, BGIOSGA026829, BGIOSGA011579, BGIOSGA016868, BGIOSGA012929, BGIOSGA028305, BGIOSGA025938, BGIOSGA015721, BGIOSGA005273, BGIOSGA027383, BGIOSGA019053, BGIOSGA009722, BGIOSGA012631, BGIOSGA007193, BGIOSGA030704, BGIOSGA002195, BGIOSGA014109, BGIOSGA030898, BGIOSGA030944, BGIOSGA012310,
BGIOSGA011416, BGIOSGA005289, BGIOSGA016889, BGIOSGA027881, BGIOSGA011852, BGIOSGA014197, BGIOSGA012932, BGIOSGA026972, BGIOSGA017773, BGIOSGA017970, BGIOSGA000717, BGIOSGA037989, BGIOSGA001310, BGIOSGA017031, BGIOSGA027306, BGIOSGA009417, BGIOSGA005104, BGIOSGA026253, BGIOSGA000867, BGIOSGA008477, BGIOSGA023449, BGIOSGA003138, BGIOSGA020128, BGIOSGA031113, BGIOSGA015301,
BGIOSGA032959, BGIOSGA036886, BGIOSGA017309, BGIOSGA025339, BGIOSGA018820, BGIOSGA032989, BGIOSGA020290, BGIOSGA000507, BGIOSGA011162, BGIOSGA040584, BGIOSGA035741, BGIOSGA026716, BGIOSGA004742, BGIOSGA016270, BGIOSGA029818, BGIOSGA000068, BGIOSGA010200, BGIOSGA028688, BGIOSGA028347, BGIOSGA011776, BGIOSGA038740, BGIOSGA014805, BGIOSGA040399, BGIOSGA003731, BGIOSGA007353,
BGIOSGA014542, BGIOSGA016567, BGIOSGA008831, BGIOSGA025014, BGIOSGA003676, BGIOSGA021619, BGIOSGA035991, BGIOSGA020951, BGIOSGA033853, BGIOSGA023300, BGIOSGA032385, BGIOSGA015139, BGIOSGA004026, BGIOSGA008403, BGIOSGA029113, BGIOSGA035020, BGIOSGA030378, BGIOSGA000276, BGIOSGA016753, BGIOSGA021216, BGIOSGA028416, BGIOSGA024796, BGIOSGA033181, BGIOSGA032885, BGIOSGA005332,
BGIOSGA037457, BGIOSGA009579, BGIOSGA024038, BGIOSGA038126, BGIOSGA020611, BGIOSGA037564, BGIOSGA015877, BGIOSGA018848, BGIOSGA038236, BGIOSGA000854, BGIOSGA008417, BGIOSGA026578, BGIOSGA008951, BGIOSGA010009, BGIOSGA019049, BGIOSGA031241, BGIOSGA023847, BGIOSGA010029, BGIOSGA010460, BGIOSGA007820, BGIOSGA034874, BGIOSGA033898, BGIOSGA008835, BGIOSGA022705, BGIOSGA019769,
BGIOSGA003008, BGIOSGA005682, BGIOSGA009276, BGIOSGA026105, BGIOSGA032729, BGIOSGA036390, BGIOSGA034604, BGIOSGA012989, BGIOSGA003410, BGIOSGA031888, BGIOSGA019180, BGIOSGA021720, BGIOSGA033937, BGIOSGA008099, BGIOSGA034542, BGIOSGA001099, BGIOSGA001025, BGIOSGA025998, BGIOSGA016592, BGIOSGA009023, BGIOSGA004763, BGIOSGA025262, BGIOSGA004883, BGIOSGA001249, BGIOSGA026188,
BGIOSGA034025, BGIOSGA032441, BGIOSGA025265, BGIOSGA013028, BGIOSGA037710, BGIOSGA027574, BGIOSGA035853, BGIOSGA007595, BGIOSGA029640, BGIOSGA006938, BGIOSGA007781, BGIOSGA019031, BGIOSGA018705, BGIOSGA032750, BGIOSGA012049, BGIOSGA028104, BGIOSGA011089, BGIOSGA021346, BGIOSGA037463, BGIOSGA032883, BGIOSGA033643, BGIOSGA019261, BGIOSGA025544, BGIOSGA002113, BGIOSGA002596,
BGIOSGA032900, BGIOSGA009465, BGIOSGA007134, BGIOSGA003884, BGIOSGA011952, BGIOSGA002183, BGIOSGA010105, BGIOSGA022812, BGIOSGA031818, BGIOSGA019989, BGIOSGA034229, BGIOSGA028483, BGIOSGA011464, BGIOSGA028744, BGIOSGA030643, BGIOSGA014607, BGIOSGA014887, BGIOSGA008754, BGIOSGA020725, BGIOSGA037387, BGIOSGA013361, BGIOSGA035834, BGIOSGA029961, BGIOSGA017659, BGIOSGA017741,
BGIOSGA030251, BGIOSGA004237, BGIOSGA016783, BGIOSGA010819, BGIOSGA019084, BGIOSGA036300, BGIOSGA032709, BGIOSGA017520, BGIOSGA007963, BGIOSGA018241, BGIOSGA000644, BGIOSGA007186, BGIOSGA001365, BGIOSGA023741, BGIOSGA012048, BGIOSGA033044, BGIOSGA000417, BGIOSGA019867, BGIOSGA030426, BGIOSGA000291, BGIOSGA014923, BGIOSGA024606, BGIOSGA024726, BGIOSGA023511, BGIOSGA030802,
BGIOSGA010759, BGIOSGA019256, BGIOSGA005058, BGIOSGA010692, BGIOSGA024329, BGIOSGA026135, BGIOSGA007183, BGIOSGA034444, BGIOSGA015821, BGIOSGA036428, BGIOSGA011262, BGIOSGA000329, BGIOSGA030784, BGIOSGA037825, BGIOSGA009733, BGIOSGA020863, BGIOSGA018625, BGIOSGA019555, BGIOSGA020348, BGIOSGA027025, BGIOSGA006616, BGIOSGA020560, BGIOSGA039848, BGIOSGA033811, BGIOSGA004260,
BGIOSGA009810, BGIOSGA014446, BGIOSGA031767, BGIOSGA007424, BGIOSGA017529, BGIOSGA001273, BGIOSGA011645, BGIOSGA021110, BGIOSGA019367, BGIOSGA029628, BGIOSGA020011, BGIOSGA030716, BGIOSGA006112, BGIOSGA037995, BGIOSGA037070, BGIOSGA027209, BGIOSGA020931, BGIOSGA034205, BGIOSGA014990, BGIOSGA037684, BGIOSGA020472, BGIOSGA022987, BGIOSGA016380, BGIOSGA002583, BGIOSGA036023,
BGIOSGA003995, BGIOSGA039668, BGIOSGA004681, BGIOSGA013712, BGIOSGA025267, BGIOSGA021613, BGIOSGA005582, BGIOSGA019258, BGIOSGA016314, BGIOSGA004778, BGIOSGA004658, BGIOSGA022934, BGIOSGA029822, BGIOSGA002082, BGIOSGA020327, BGIOSGA012320, BGIOSGA020705, BGIOSGA029478, BGIOSGA013353, BGIOSGA031074, BGIOSGA037657, BGIOSGA012805, BGIOSGA014146, BGIOSGA002875, BGIOSGA029018,
BGIOSGA009429, BGIOSGA019809, BGIOSGA024045, BGIOSGA025815, BGIOSGA016265, BGIOSGA037816, BGIOSGA038004, BGIOSGA014096, BGIOSGA007306, BGIOSGA037701, BGIOSGA007228, BGIOSGA016805, BGIOSGA035176, BGIOSGA007872, BGIOSGA027285, BGIOSGA035475, BGIOSGA003324, BGIOSGA018988, BGIOSGA003103, BGIOSGA035065, BGIOSGA018683, BGIOSGA003707, BGIOSGA003007, BGIOSGA021963, BGIOSGA008424,
BGIOSGA007919, BGIOSGA025422, BGIOSGA012759, BGIOSGA037758, BGIOSGA017716, BGIOSGA033671, BGIOSGA009288, BGIOSGA021973, BGIOSGA037511, BGIOSGA012692, BGIOSGA025869, BGIOSGA012514, BGIOSGA006910, BGIOSGA003068, BGIOSGA008981, BGIOSGA032530, BGIOSGA029275, BGIOSGA012743, BGIOSGA035172, BGIOSGA010205, BGIOSGA038945, BGIOSGA036523, BGIOSGA008415, BGIOSGA014940, BGIOSGA033707,
BGIOSGA002076, BGIOSGA008783, BGIOSGA013701, BGIOSGA011286, BGIOSGA017803, BGIOSGA029767, BGIOSGA009817, BGIOSGA012638, BGIOSGA012420, BGIOSGA012363, BGIOSGA009077, BGIOSGA000255, BGIOSGA005657, BGIOSGA023099, BGIOSGA018009, BGIOSGA028617, BGIOSGA007881, BGIOSGA017388, BGIOSGA025653, BGIOSGA009561, BGIOSGA030631, BGIOSGA009693, BGIOSGA024766, BGIOSGA037754, BGIOSGA016461,
BGIOSGA009165, BGIOSGA000822, BGIOSGA001253, BGIOSGA010686, BGIOSGA009252, BGIOSGA013343, BGIOSGA023042, BGIOSGA030354, BGIOSGA017675, BGIOSGA020845, BGIOSGA031821, BGIOSGA004729, BGIOSGA021382, BGIOSGA031038, BGIOSGA001417, BGIOSGA004216, BGIOSGA037621, BGIOSGA016383, BGIOSGA026445, BGIOSGA013898, BGIOSGA023467, BGIOSGA002210, BGIOSGA032252, BGIOSGA000525, BGIOSGA035679,
BGIOSGA012145, BGIOSGA040220, BGIOSGA019732, BGIOSGA010494, BGIOSGA032319, BGIOSGA030742, BGIOSGA022633, BGIOSGA014852, BGIOSGA034882, BGIOSGA030552, BGIOSGA032690, BGIOSGA011533, BGIOSGA009414, BGIOSGA028734, BGIOSGA007058, BGIOSGA031603, BGIOSGA016580, BGIOSGA027947, BGIOSGA031620, BGIOSGA016616, BGIOSGA014517, BGIOSGA022015, BGIOSGA011026, BGIOSGA018071, BGIOSGA017718,
BGIOSGA033662, BGIOSGA038401, BGIOSGA008157, BGIOSGA024189, BGIOSGA014016, BGIOSGA004518, BGIOSGA032748, BGIOSGA006290, BGIOSGA007292, BGIOSGA025069, BGIOSGA008744, BGIOSGA027647, BGIOSGA009604, BGIOSGA007040, BGIOSGA030194, BGIOSGA009264, BGIOSGA010123, BGIOSGA006285, BGIOSGA013563, BGIOSGA022892, BGIOSGA035159, BGIOSGA021343, BGIOSGA033626, BGIOSGA022347, BGIOSGA031242,
BGIOSGA005583, BGIOSGA019041, BGIOSGA012075, BGIOSGA010432, BGIOSGA014638, BGIOSGA028772, BGIOSGA011785, BGIOSGA018962, BGIOSGA024036, BGIOSGA014098, BGIOSGA009078, BGIOSGA014477, BGIOSGA035814, BGIOSGA020519, BGIOSGA036843, BGIOSGA005494, BGIOSGA020451, BGIOSGA035069, BGIOSGA019318, BGIOSGA016934, BGIOSGA027658, BGIOSGA018214, BGIOSGA018143, BGIOSGA008618, BGIOSGA012050,
BGIOSGA028076, BGIOSGA002160, BGIOSGA021738, BGIOSGA037458, BGIOSGA029298, BGIOSGA027712, BGIOSGA012302, BGIOSGA014953, BGIOSGA027547, BGIOSGA035279, BGIOSGA021559, BGIOSGA013996, BGIOSGA040364, BGIOSGA021863, BGIOSGA037329, BGIOSGA026041, BGIOSGA037864, BGIOSGA020005, BGIOSGA014087, BGIOSGA016294, BGIOSGA006172, BGIOSGA023080, BGIOSGA024591, BGIOSGA011182, BGIOSGA032397,
BGIOSGA021980, BGIOSGA030175, BGIOSGA028333, BGIOSGA033798, BGIOSGA036009, BGIOSGA003871, BGIOSGA015922, BGIOSGA004632, BGIOSGA011979, BGIOSGA034589, BGIOSGA028475, BGIOSGA002846, BGIOSGA011048, BGIOSGA022196, BGIOSGA007934, BGIOSGA015292, BGIOSGA029238, BGIOSGA038049, BGIOSGA012200, BGIOSGA005663, BGIOSGA023549, BGIOSGA020224, BGIOSGA035877, BGIOSGA002608, BGIOSGA004481,
BGIOSGA023586, BGIOSGA019333, BGIOSGA034402, BGIOSGA036546, BGIOSGA019692, BGIOSGA003864, BGIOSGA031054, BGIOSGA019384, BGIOSGA019954, BGIOSGA003123, BGIOSGA017247, BGIOSGA014204, BGIOSGA007488, BGIOSGA012413, BGIOSGA033377, BGIOSGA038409, BGIOSGA011791, BGIOSGA005560, BGIOSGA026966, BGIOSGA019974, BGIOSGA026397, BGIOSGA005463, BGIOSGA009387, BGIOSGA003729, BGIOSGA036883,
BGIOSGA029665, BGIOSGA010032, BGIOSGA009211, BGIOSGA033420, BGIOSGA019780, BGIOSGA020370, BGIOSGA035376, BGIOSGA031362, BGIOSGA013968, BGIOSGA007339, BGIOSGA033036, BGIOSGA031250, BGIOSGA033251, BGIOSGA002574, BGIOSGA013862, BGIOSGA037973, BGIOSGA016927, BGIOSGA029990, BGIOSGA016260, BGIOSGA032838, BGIOSGA026901, BGIOSGA023785, BGIOSGA025951, BGIOSGA026210, BGIOSGA007308,
BGIOSGA032971, BGIOSGA014714, BGIOSGA017340, BGIOSGA027198, BGIOSGA014404, BGIOSGA003999, BGIOSGA029805, BGIOSGA024777, BGIOSGA000190, BGIOSGA012830, BGIOSGA028721, BGIOSGA031782, BGIOSGA014423, BGIOSGA010701, BGIOSGA022813, BGIOSGA028286, BGIOSGA025025, BGIOSGA026312, BGIOSGA038337, BGIOSGA016867, BGIOSGA022068, BGIOSGA021033, BGIOSGA020884, BGIOSGA003513, BGIOSGA007675,
BGIOSGA006335, BGIOSGA019285, BGIOSGA000028, BGIOSGA025247, BGIOSGA023685, BGIOSGA004802, BGIOSGA025799, BGIOSGA030872, BGIOSGA008330, BGIOSGA007444, BGIOSGA017543, BGIOSGA037369, BGIOSGA032656, BGIOSGA038737, BGIOSGA000084, BGIOSGA019628, BGIOSGA033801, BGIOSGA032063, BGIOSGA019675, BGIOSGA005942, BGIOSGA003742, BGIOSGA031395, BGIOSGA024364, BGIOSGA017434, BGIOSGA010990,
BGIOSGA014960, BGIOSGA015834, BGIOSGA008331, BGIOSGA009363, BGIOSGA018337, BGIOSGA003250, BGIOSGA018596, BGIOSGA039253, BGIOSGA002936, BGIOSGA009005, BGIOSGA010835, BGIOSGA028194, BGIOSGA006314, BGIOSGA019065, BGIOSGA025269, BGIOSGA022438, BGIOSGA002286, BGIOSGA012666, BGIOSGA038777, BGIOSGA026354, BGIOSGA019388, BGIOSGA029247, BGIOSGA015232, BGIOSGA014843, BGIOSGA019314,
BGIOSGA031671, BGIOSGA029001, BGIOSGA009408, BGIOSGA027775, BGIOSGA031221, BGIOSGA015784, BGIOSGA008905, BGIOSGA001744, BGIOSGA005499, BGIOSGA011526, BGIOSGA024794, BGIOSGA035134, BGIOSGA036473, BGIOSGA008454, BGIOSGA033654, BGIOSGA019302, BGIOSGA010081, BGIOSGA011729, BGIOSGA010972, BGIOSGA022262, BGIOSGA028778, BGIOSGA004694, BGIOSGA017302, BGIOSGA036033, BGIOSGA010881,
BGIOSGA031127, BGIOSGA024714, BGIOSGA008003, BGIOSGA020309, BGIOSGA004566, BGIOSGA025682, BGIOSGA018332, BGIOSGA002215, BGIOSGA023647, BGIOSGA032692, BGIOSGA014742, BGIOSGA008534, BGIOSGA026919, BGIOSGA024615, BGIOSGA019870, BGIOSGA023373, BGIOSGA033256, BGIOSGA004420, BGIOSGA019196, BGIOSGA025874, BGIOSGA030685, BGIOSGA009297, BGIOSGA030738, BGIOSGA025160, BGIOSGA017768,
BGIOSGA010647, BGIOSGA012083, BGIOSGA013296, BGIOSGA035599, BGIOSGA009649, BGIOSGA030554, BGIOSGA014072, BGIOSGA003318, BGIOSGA012537, BGIOSGA020407, BGIOSGA026545, BGIOSGA039503, BGIOSGA027185, BGIOSGA010145, BGIOSGA016846, BGIOSGA036073, BGIOSGA011546, BGIOSGA029281, BGIOSGA003377, BGIOSGA004952, BGIOSGA016344, BGIOSGA024548, BGIOSGA021876, BGIOSGA000398, BGIOSGA034841,
BGIOSGA018622, BGIOSGA026971, BGIOSGA034437, BGIOSGA002073, BGIOSGA034793, BGIOSGA008747, BGIOSGA011497, BGIOSGA007711, BGIOSGA020717, BGIOSGA011040, BGIOSGA005787, BGIOSGA014592, BGIOSGA021676, BGIOSGA021999, BGIOSGA038796, BGIOSGA003818, BGIOSGA011897, BGIOSGA017443, BGIOSGA002119, BGIOSGA036559, BGIOSGA001893, BGIOSGA013018, BGIOSGA001609, BGIOSGA029062, BGIOSGA024773,
BGIOSGA006073, BGIOSGA015239, BGIOSGA027135, BGIOSGA029220, BGIOSGA003618, BGIOSGA039084, BGIOSGA027200, BGIOSGA036537, BGIOSGA014383, BGIOSGA011725, BGIOSGA018293, BGIOSGA009439, BGIOSGA015616, BGIOSGA007486, BGIOSGA010512, BGIOSGA020670, BGIOSGA025379, BGIOSGA024550, BGIOSGA024765, BGIOSGA027304, BGIOSGA033713, BGIOSGA015716, BGIOSGA023771, BGIOSGA020250, BGIOSGA030115,
BGIOSGA034600, BGIOSGA002762, BGIOSGA030750, BGIOSGA006892, BGIOSGA037196, BGIOSGA003804, BGIOSGA013616, BGIOSGA007387, BGIOSGA032066, BGIOSGA014726, BGIOSGA013747, BGIOSGA030932, BGIOSGA015692, BGIOSGA026100, BGIOSGA018035, BGIOSGA029191, BGIOSGA012829, BGIOSGA023138, BGIOSGA000033, BGIOSGA015878, BGIOSGA023740, BGIOSGA032546, BGIOSGA037147, BGIOSGA003167, BGIOSGA009426,
BGIOSGA003609, BGIOSGA022359, BGIOSGA030177, BGIOSGA022059, BGIOSGA011999, BGIOSGA001005, BGIOSGA028304, BGIOSGA027961, BGIOSGA022965, BGIOSGA004920, BGIOSGA024855, BGIOSGA009267, BGIOSGA022992, BGIOSGA008140, BGIOSGA025792, BGIOSGA006670, BGIOSGA011879, BGIOSGA021319, BGIOSGA037854, BGIOSGA003102, BGIOSGA016590, BGIOSGA035413, BGIOSGA032087, BGIOSGA013870, BGIOSGA028891,
BGIOSGA005939, BGIOSGA001914, BGIOSGA004186, BGIOSGA037813, BGIOSGA037646, BGIOSGA032278, BGIOSGA011301, BGIOSGA006821, BGIOSGA002362, BGIOSGA019324, BGIOSGA013191, BGIOSGA009841, BGIOSGA032938, BGIOSGA011215, BGIOSGA019222, BGIOSGA019914, BGIOSGA001250, BGIOSGA021725, BGIOSGA021865, BGIOSGA015305, BGIOSGA009383, BGIOSGA008701, BGIOSGA021764, BGIOSGA025522, BGIOSGA019877,
BGIOSGA025389, BGIOSGA015572, BGIOSGA003203, BGIOSGA014137, BGIOSGA002252, BGIOSGA029370, BGIOSGA032767, BGIOSGA026306, BGIOSGA019171, BGIOSGA034767, BGIOSGA005185, BGIOSGA005906, BGIOSGA027365, BGIOSGA007615, BGIOSGA027783, BGIOSGA011236, BGIOSGA031526, BGIOSGA019232, BGIOSGA015903, BGIOSGA030600, BGIOSGA014624, BGIOSGA021892, BGIOSGA024079, BGIOSGA024996, BGIOSGA034555,
BGIOSGA030677, BGIOSGA005433, BGIOSGA008325, BGIOSGA036096, BGIOSGA035938, BGIOSGA030248, BGIOSGA025493, BGIOSGA012649, BGIOSGA008309, BGIOSGA029107, BGIOSGA015223, BGIOSGA028880, BGIOSGA009678, BGIOSGA021802, BGIOSGA010511, BGIOSGA014995, BGIOSGA014644, BGIOSGA033480, BGIOSGA027055, BGIOSGA014792, BGIOSGA026681, BGIOSGA002427, BGIOSGA019529, BGIOSGA005662, BGIOSGA004600,
BGIOSGA005371, BGIOSGA029355, BGIOSGA026228, BGIOSGA016949, BGIOSGA014179, BGIOSGA010849, BGIOSGA011227, BGIOSGA037784, BGIOSGA038739, BGIOSGA019885, BGIOSGA013586, BGIOSGA037469, BGIOSGA024797, BGIOSGA006382, BGIOSGA025731, BGIOSGA013924, BGIOSGA007679, BGIOSGA020252, BGIOSGA025070, BGIOSGA031612, BGIOSGA037066, BGIOSGA009403, BGIOSGA031998, BGIOSGA033179, BGIOSGA001516,
BGIOSGA017199, BGIOSGA015788, BGIOSGA024667, BGIOSGA005103, BGIOSGA009724, BGIOSGA002955, BGIOSGA002181, BGIOSGA002363, BGIOSGA037001, BGIOSGA028299, BGIOSGA001981, BGIOSGA010233, BGIOSGA020210, BGIOSGA035316, BGIOSGA033228, BGIOSGA036188, BGIOSGA030838, BGIOSGA028485, BGIOSGA020885, BGIOSGA015921, BGIOSGA018701, BGIOSGA019047, BGIOSGA007144, BGIOSGA029367, BGIOSGA008720,
BGIOSGA036999, BGIOSGA040136, BGIOSGA001761, BGIOSGA011679, BGIOSGA014202, BGIOSGA012161, BGIOSGA015822, BGIOSGA002760, BGIOSGA036742, BGIOSGA003761, BGIOSGA031706, BGIOSGA012259, BGIOSGA012695, BGIOSGA038380, BGIOSGA000976, BGIOSGA037102, BGIOSGA024001, BGIOSGA004894, BGIOSGA002147, BGIOSGA011578, BGIOSGA036622, BGIOSGA017554, BGIOSGA003104, BGIOSGA036334, BGIOSGA033788,
BGIOSGA026185, BGIOSGA004410, BGIOSGA029174, BGIOSGA029727, BGIOSGA010949, BGIOSGA021535, BGIOSGA020971, BGIOSGA009665, BGIOSGA033353, BGIOSGA029984, BGIOSGA011655, BGIOSGA012355, BGIOSGA017664, BGIOSGA018471, BGIOSGA022527, BGIOSGA024018, BGIOSGA031657, BGIOSGA032293, BGIOSGA035966, BGIOSGA015054, BGIOSGA009232, BGIOSGA036980, BGIOSGA028157, BGIOSGA034383, BGIOSGA011711,
BGIOSGA013494, BGIOSGA000061, BGIOSGA034082, BGIOSGA023470, BGIOSGA023110, BGIOSGA016435, BGIOSGA020543, BGIOSGA034418, BGIOSGA029127, BGIOSGA032461, BGIOSGA033432, BGIOSGA009347, BGIOSGA036543, BGIOSGA011462, BGIOSGA002227, BGIOSGA014065, BGIOSGA015298, BGIOSGA034530, BGIOSGA018957, BGIOSGA022235, BGIOSGA021893, BGIOSGA008069, BGIOSGA035196, BGIOSGA007013, BGIOSGA024076,
BGIOSGA000226, BGIOSGA038575, BGIOSGA012205, BGIOSGA002381, BGIOSGA008714, BGIOSGA012930, BGIOSGA034295, BGIOSGA030226, BGIOSGA012283, BGIOSGA006908, BGIOSGA001353, BGIOSGA034873, BGIOSGA016771, BGIOSGA003764, BGIOSGA020481, BGIOSGA022307, BGIOSGA037690, BGIOSGA026832, BGIOSGA038133, BGIOSGA011139, BGIOSGA028768, BGIOSGA001453, BGIOSGA023076, BGIOSGA001883, BGIOSGA035225,
BGIOSGA023792, BGIOSGA013855, BGIOSGA020296, BGIOSGA018032, BGIOSGA004562, BGIOSGA028043, BGIOSGA013834, BGIOSGA035426, BGIOSGA026493, BGIOSGA005815, BGIOSGA034370, BGIOSGA012086, BGIOSGA016159, BGIOSGA021478, BGIOSGA022817, BGIOSGA025139, BGIOSGA024137, BGIOSGA019289, BGIOSGA037093, BGIOSGA009130, BGIOSGA037530, BGIOSGA002346, BGIOSGA021533, BGIOSGA033602, BGIOSGA015395,
BGIOSGA038590, BGIOSGA005291, BGIOSGA009954, BGIOSGA032074, BGIOSGA005090, BGIOSGA019335, BGIOSGA034673, BGIOSGA008915, BGIOSGA029744, BGIOSGA032795, BGIOSGA000412, BGIOSGA016761, BGIOSGA021628, BGIOSGA006205, BGIOSGA023641, BGIOSGA037799, BGIOSGA037226, BGIOSGA000114, BGIOSGA024772, BGIOSGA010149, BGIOSGA026212, BGIOSGA020555, BGIOSGA011828, BGIOSGA013645, BGIOSGA031082,
BGIOSGA019487, BGIOSGA034024, BGIOSGA037933, BGIOSGA009725, BGIOSGA034031, BGIOSGA017223, BGIOSGA026818, BGIOSGA013722, BGIOSGA035959, BGIOSGA023299, BGIOSGA014889, BGIOSGA022596, BGIOSGA001305, BGIOSGA010833, BGIOSGA028583, BGIOSGA014081, BGIOSGA010673, BGIOSGA035545, BGIOSGA034081, BGIOSGA007493, BGIOSGA023812, BGIOSGA021832, BGIOSGA013399, BGIOSGA036611, BGIOSGA008521,
BGIOSGA008961, BGIOSGA014319, BGIOSGA014060, BGIOSGA020080, BGIOSGA037676, BGIOSGA027484, BGIOSGA018597, BGIOSGA030752, BGIOSGA000188, BGIOSGA012622, BGIOSGA012492, BGIOSGA019035, BGIOSGA004173, BGIOSGA028328, BGIOSGA025888, BGIOSGA035314, BGIOSGA026695, BGIOSGA029955, BGIOSGA009837, BGIOSGA022361, BGIOSGA037610, BGIOSGA017851, BGIOSGA029403, BGIOSGA013574, BGIOSGA035725,
BGIOSGA026350, BGIOSGA038274, BGIOSGA006310, BGIOSGA037448, BGIOSGA021098, BGIOSGA016457, BGIOSGA010961, BGIOSGA022844, BGIOSGA013986, BGIOSGA009701, BGIOSGA037714, BGIOSGA020943, BGIOSGA028086, BGIOSGA008075, BGIOSGA032703, BGIOSGA003314, BGIOSGA014817, BGIOSGA010046, BGIOSGA033157, BGIOSGA004765, BGIOSGA033751, BGIOSGA032613, BGIOSGA012923, BGIOSGA032138, BGIOSGA014672,
BGIOSGA004020, BGIOSGA001150, BGIOSGA006376, BGIOSGA039725, BGIOSGA031426, BGIOSGA032682, BGIOSGA012431, BGIOSGA033141, BGIOSGA013904, BGIOSGA029319, BGIOSGA004835, BGIOSGA003827, BGIOSGA028722, BGIOSGA013079, BGIOSGA013498, BGIOSGA034017, BGIOSGA036015, BGIOSGA038514, BGIOSGA017726, BGIOSGA003727, BGIOSGA015041, BGIOSGA037389, BGIOSGA026130, BGIOSGA029006, BGIOSGA037955,
BGIOSGA035404, BGIOSGA027236, BGIOSGA029868, BGIOSGA011145, BGIOSGA019137, BGIOSGA001633, BGIOSGA007927, BGIOSGA036053, BGIOSGA032811, BGIOSGA022842, BGIOSGA021578, BGIOSGA035153, BGIOSGA024987, BGIOSGA022743, BGIOSGA012383, BGIOSGA019693, BGIOSGA026840, BGIOSGA004010, BGIOSGA033355, BGIOSGA016112, BGIOSGA024336, BGIOSGA028973, BGIOSGA028215, BGIOSGA002952, BGIOSGA034366,
BGIOSGA024512, BGIOSGA029532, BGIOSGA001225, BGIOSGA019588, BGIOSGA039613, BGIOSGA034165, BGIOSGA025337, BGIOSGA021605, BGIOSGA030894, BGIOSGA000754, BGIOSGA029197, BGIOSGA020329, BGIOSGA030024, BGIOSGA029939, BGIOSGA004445, BGIOSGA005054, BGIOSGA040715, BGIOSGA011728, BGIOSGA036562, BGIOSGA005620, BGIOSGA023397, BGIOSGA009111, BGIOSGA026363, BGIOSGA017304, BGIOSGA006634,
BGIOSGA032118, BGIOSGA025194, BGIOSGA003901, BGIOSGA032296, BGIOSGA033509, BGIOSGA008255, BGIOSGA010685, BGIOSGA010684, BGIOSGA002202, BGIOSGA035759, BGIOSGA005225, BGIOSGA020413, BGIOSGA009289, BGIOSGA011528, BGIOSGA013442, BGIOSGA025273, BGIOSGA020761, BGIOSGA028746, BGIOSGA007318, BGIOSGA003570, BGIOSGA006062, BGIOSGA040260, BGIOSGA018314, BGIOSGA025198, BGIOSGA011790,
BGIOSGA032357, BGIOSGA023832, BGIOSGA016251, BGIOSGA036906, BGIOSGA003118, BGIOSGA006289, BGIOSGA017503, BGIOSGA009227, BGIOSGA018381, BGIOSGA020386, BGIOSGA015978, BGIOSGA024582, BGIOSGA002353, BGIOSGA017637, BGIOSGA009859, BGIOSGA011793, BGIOSGA033395, BGIOSGA024229, BGIOSGA031483, BGIOSGA034875, BGIOSGA005905, BGIOSGA017133, BGIOSGA000739, BGIOSGA022109, BGIOSGA014092,
BGIOSGA039737, BGIOSGA029437, BGIOSGA023646, BGIOSGA013970, BGIOSGA018160, BGIOSGA040526, BGIOSGA009854, BGIOSGA020681, BGIOSGA026728, BGIOSGA037477, BGIOSGA006948, BGIOSGA003296, BGIOSGA011386, BGIOSGA027540, BGIOSGA005547, BGIOSGA036930, BGIOSGA031891, BGIOSGA020728, BGIOSGA004685, BGIOSGA019082, BGIOSGA025941, BGIOSGA018243, BGIOSGA033729, BGIOSGA026485, BGIOSGA020384,
BGIOSGA027638, BGIOSGA016574, BGIOSGA027880, BGIOSGA007851, BGIOSGA030458, BGIOSGA040113, BGIOSGA020765, BGIOSGA018681, BGIOSGA023126, BGIOSGA005933, BGIOSGA028571, BGIOSGA009364, BGIOSGA014463, BGIOSGA024572, BGIOSGA019036, BGIOSGA000599, BGIOSGA002064, BGIOSGA000101, BGIOSGA006729, BGIOSGA037909, BGIOSGA037382, BGIOSGA008638, BGIOSGA017433, BGIOSGA024303, BGIOSGA011961,
BGIOSGA019125, BGIOSGA031281, BGIOSGA012511, BGIOSGA004676, BGIOSGA023474, BGIOSGA012787, BGIOSGA019702, BGIOSGA018677, BGIOSGA018674, BGIOSGA034846, BGIOSGA002938, BGIOSGA013700, BGIOSGA033354, BGIOSGA020513, BGIOSGA000311, BGIOSGA014641, BGIOSGA034216, BGIOSGA040485, BGIOSGA004331, BGIOSGA020104, BGIOSGA012356, BGIOSGA001373, BGIOSGA010837, BGIOSGA035819, BGIOSGA035832,
BGIOSGA000972, BGIOSGA027751, BGIOSGA014656, BGIOSGA012149, BGIOSGA037888, BGIOSGA038908, BGIOSGA018487, BGIOSGA021969, BGIOSGA027516, BGIOSGA013974, BGIOSGA018602, BGIOSGA028454, BGIOSGA003641, BGIOSGA021062, BGIOSGA015573, BGIOSGA003902, BGIOSGA021486, BGIOSGA030146, BGIOSGA016377, BGIOSGA018879, BGIOSGA024622, BGIOSGA009226, BGIOSGA008626, BGIOSGA020926, BGIOSGA010689,
BGIOSGA014766, BGIOSGA032810, BGIOSGA010084, BGIOSGA014028, BGIOSGA026023, BGIOSGA030590, BGIOSGA010842, BGIOSGA023611, BGIOSGA020234, BGIOSGA032340, BGIOSGA010099, BGIOSGA021341, BGIOSGA009803, BGIOSGA009382, BGIOSGA020087, BGIOSGA017255, BGIOSGA038055, BGIOSGA016298, BGIOSGA012672, BGIOSGA013830, BGIOSGA012061, BGIOSGA024832, BGIOSGA014737, BGIOSGA031305, BGIOSGA019988
